# Cellular respiration > oxidative phosphorylation > ATP synthase complex > membrane MF0 subcomplex > subunit c

Organism: Brassica rapa
Source: MapMan bin assignment (PLAZA 5.0)

Genes assigned to this bin (1):
- BraSC224t45817Z

Identifier: 2.4.6.1.3
Parent bin: Cellular respiration > oxidative phosphorylation > ATP synthase complex > membrane MF0 subcomplex
